Organism: Rhodinocichla rosea. Proteins placed by automatic annotation (unreviewed entries).

Sub-pathway: succinyl-CoA from propanoyl-CoA
Step 1 of 3: propionyl-CoA carboxylase (EC 6.4.1.3). Genes: Pcca (RHOROS_R10264, A0A7K8RW59)
  propanoyl-CoA + hydrogencarbonate + ATP = (S)-methylmalonyl-CoA + ADP + phosphate + H(+) [RHEA:23720]
  butanoyl-CoA + hydrogencarbonate + ATP = (2S)-ethylmalonyl-CoA + ADP + phosphate + H(+) [RHEA:59520]

Pathway: propanoyl-CoA degradation (metabolic intermediate metabolism) in Rhodinocichla rosea.
